A KEGG organism pathway
Organism: Anaerococcus prevotii (Prokaryotes > Bacteria > other Bacillota > Anaerococcus)
Projected from a reference pathway through KEGG orthologs, so not all of it need apply to this organism.

Reactions:
* di-trans,poly-cis-Undecaprenyl diphosphate => di-trans,poly-cis-Undecaprenyl phosphate. di-trans,poly-cis-Undecaprenyl diphosphate + H2O <=> di-trans,poly-cis-Undecaprenyl phosphate + Orthophosphate (R05627, EC 3.6.1.27). Catalysed by undecaprenyl-diphosphatase: Apre_0234.
* UDP-2-acetamido-4-dehydro-2,6-dideoxyglucose => UDP-AATGal. UDP-2-acetamido-4-dehydro-2,6-dideoxyglucose + L-Glutamate <=> UDP-AATGal + 2-Oxoglutarate (R12906, EC 2.6.1.-). Catalysed by UDP-4-amino-4,6-dideoxy-N-acetyl-beta-L-altrosamine / UDP-2-acetamido-4-dehydro-2,6-dideoxyglucose transaminase: Apre_1271.
* UDP-D-glucose + 1,2-Diacyl-sn-glycerol => alpha-Glc-DAG. UDP-D-glucose + 1,2-Diacyl-sn-glycerol <=> UDP + alpha-Glc-DAG (R12902, EC 2.4.1.337). Catalysed by 1,2-diacylglycerol 3-alpha-glucosyltransferase: Apre_0159.

Other genes on the map:
* Apre_0189: cell envelope-related transcriptional attenuator [K01005; EC 2.7.8.-]
* Apre_1005: cell envelope-related transcriptional attenuator [K01005; EC 2.7.8.-]
* Apre_1275: cell envelope-related transcriptional attenuator [K01005; EC 2.7.8.-]

Name of this pathway: Teichoic acid biosynthesis - Anaerococcus prevotii
KEGG pathway apr00552
Class: Metabolism > Glycan biosynthesis and metabolism
